L-isoleucine biosynthesis in Povalibacter uvarum

Class: Amino-acid biosynthesis. Proteins placed by automatic annotation (unreviewed entries).

Sub-pathway: 2-oxobutanoate from L-threonine
Step 1 of 1: threonine ammonia-lyase (EC 4.3.1.19). Genes: ilvA (HNQ60_005490, A0A841HT92)
  L-threonine = 2-oxobutanoate + NH4(+) [RHEA:22108]

Sub-pathway: L-isoleucine from 2-oxobutanoate
Step 1 of 4: acetolactate synthase (EC 2.2.1.6). Genes: HNQ60_002104 (A0A841HK73), HNQ60_002327 (A0A841HM68), HNQ60_002326 (A0A841HMN9)
  2 pyruvate + H(+) = (2S)-2-acetolactate + CO2 [RHEA:25249]
Step 2 of 4: ketol-acid reductoisomerase (NADP(+)) (EC 1.1.1.86); ketol-acid reductoisomerase [NAD(P)(+)] (EC 1.1.1.383). Genes: ilvC (HNQ60_000911, A0A841HJ54)
  (2R)-2,3-dihydroxy-3-methylbutanoate + NADP(+) = (2S)-2-acetolactate + NADPH + H(+) [RHEA:22068]
  (2R,3R)-2,3-dihydroxy-3-methylpentanoate + NADP(+) = (S)-2-ethyl-2-hydroxy-3-oxobutanoate + NADPH + H(+) [RHEA:13493]
Step 3 of 4: dihydroxy-acid dehydratase (EC 4.2.1.9). Genes: ilvD (HNQ60_000914, A0A841HIL0)
  (2R,3R)-2,3-dihydroxy-3-methylpentanoate = (S)-3-methyl-2-oxopentanoate + H2O [RHEA:27694]
  (2R)-2,3-dihydroxy-3-methylbutanoate = 3-methyl-2-oxobutanoate + H2O [RHEA:24809]
Step 4 of 4: branched-chain-amino-acid transaminase (EC 2.6.1.42). Genes: ilvE (HNQ60_000910, A0A841HHM2)
  L-leucine + 2-oxoglutarate = 4-methyl-2-oxopentanoate + L-glutamate [RHEA:18321]
  L-valine + 2-oxoglutarate = 3-methyl-2-oxobutanoate + L-glutamate [RHEA:24813]
  L-isoleucine + 2-oxoglutarate = (S)-3-methyl-2-oxopentanoate + L-glutamate [RHEA:24801]
